Protein modification > phosphorylation > protein kinase (CDC7)
Asparagus officinalis, MapMan bin assignment (PLAZA 5.0)

Identifier: 18.4.10
Parent bin: Protein modification > phosphorylation

Genes assigned to this bin (1):
- evm.TU.AsparagusV1_04.3178.V1.1
